Organism: Azomonas agilis. Proteins placed by automatic annotation (unreviewed entries).

Sub-pathway: lipid IV(A) from (3R)-3-hydroxytetradecanoyl-[acyl-carrier-protein] and UDP-N-acetyl-alpha-D-glucosamine
Step 1 of 6: acyl-[acyl-carrier-protein]--UDP-N-acetylglucosamine O-acyltransferase (EC 2.3.1.129). Genes: lpxA (LX59_02055, A0A562I0Z0)
  a (3R)-hydroxyacyl-[ACP] + UDP-N-acetyl-alpha-D-glucosamine = a UDP-3-O-[(3R)-3-hydroxyacyl]-N-acetyl-alpha-D-glucosamine + holo-[ACP] [RHEA:67812]
Step 2 of 6: UDP-3-O-acyl-N-acetylglucosamine deacetylase (EC 3.5.1.108). Genes: lpxC (LX59_00435, A0A562J2U6)
  a UDP-3-O-[(3R)-3-hydroxyacyl]-N-acetyl-alpha-D-glucosamine + H2O = a UDP-3-O-[(3R)-3-hydroxyacyl]-alpha-D-glucosamine + acetate [RHEA:67816]
Step 4 of 6: UDP-2,3-diacylglucosamine diphosphatase (EC 3.6.1.54). Genes: lpxH (LX59_01334, A0A562IZ16)
  UDP-2-N,3-O-bis[(3R)-3-hydroxytetradecanoyl]-alpha-D-glucosamine + H2O = 2-N,3-O-bis[(3R)-3-hydroxytetradecanoyl]-alpha-D-glucosaminyl 1-phosphate + UMP + 2 H(+) [RHEA:25213]
Step 6 of 6: tetraacyldisaccharide 4'-kinase (EC 2.7.1.130). Genes: lpxK (LX59_00534, A0A562IZZ5)
  a lipid A disaccharide + ATP = a lipid IVA + ADP + H(+) [RHEA:67840]

Pathway: lipid IV(A) biosynthesis (glycolipid biosynthesis) in Azomonas agilis.
